A KEGG organism pathway
Organism: Drechmeria coniospora (Eukaryotes > Fungi > Ascomycetes > Sordariomycetes)
Derived from the reference map by orthology, which does not show that the pathway is active here.

Reaction sequence 1
Step 1: Glycine => 5-Aminolevulinate. Succinyl-CoA + Glycine <=> 5-Aminolevulinate + CoA + CO2 (R00830, EC 2.3.1.37). Catalysed by 5-aminolevulinate synthase: DCS_01217 (63713860).
Step 2: 5-Aminolevulinate => Porphobilinogen. 2 5-Aminolevulinate <=> Porphobilinogen + 2 H2O (R00036, EC 4.2.1.24). Catalysed by porphobilinogen synthase: DCS_01498 (63714141).
Step 3: Porphobilinogen => Hydroxymethylbilane. 4 Porphobilinogen + H2O <=> Hydroxymethylbilane + 4 Ammonia (R00084, EC 2.5.1.61). Catalysed by hydroxymethylbilane synthase: DCS_02023 (63714666).
Step 4: Hydroxymethylbilane => Uroporphyrinogen III. Hydroxymethylbilane <=> Uroporphyrinogen III + H2O (R03165, EC 4.2.1.75). Catalysed by uroporphyrinogen-III synthase: DCS_01846 (63714489).
Step 5: Uroporphyrinogen III => Coproporphyrinogen III. Uroporphyrinogen III <=> Coproporphyrinogen III + 4 CO2 (R03197, EC 4.1.1.37). Catalysed by uroporphyrinogen decarboxylase: DCS_07891 (63720534).
Step 6: Coproporphyrinogen III => Protoporphyrinogen IX. Coproporphyrinogen III + Oxygen <=> Protoporphyrinogen IX + 2 CO2 + 2 H2O (R03220, EC 1.3.3.3). Catalysed by coproporphyrinogen III oxidase: DCS_07857 (63720500).
Step 7: Protoporphyrinogen IX => Protoporphyrin. Protoporphyrinogen IX + 3 Oxygen <=> Protoporphyrin + 3 Hydrogen peroxide (R03222, EC 1.3.3.4). Catalysed by protoporphyrinogen/coproporphyrinogen III oxidase: DCS_07968 (63720611).
Step 8: Protoporphyrin => Heme. Protoporphyrin + Fe2+ <=> Heme + 2 H+ (R00310, EC 4.98.1.1). Catalysed by protoporphyrin/coproporphyrin ferrochelatase: DCS_00742 (63713385).

Reaction sequence 2 (genes listed for only part of it)
Step 1: L-Glutamyl-tRNA(Glu) => (S)-4-Amino-5-oxopentanoate. Reaction R04109. No gene is listed for this step.
Step 2: (S)-4-Amino-5-oxopentanoate => 5-Aminolevulinate. Reaction R02272. No gene is listed for this step.
Step 3: 5-Aminolevulinate => Porphobilinogen. Reaction R00036 (DCS_01498), as in step 2 of reaction sequence 1.
Step 4: Porphobilinogen => Hydroxymethylbilane. Reaction R00084 (DCS_02023), as in step 3 of reaction sequence 1.
Step 5: Hydroxymethylbilane => Uroporphyrinogen III. Reaction R03165 (DCS_01846), as in step 4 of reaction sequence 1.
Step 6: Uroporphyrinogen III => Precorrin 2. 2 S-Adenosyl-L-methionine + Uroporphyrinogen III <=> 2 S-Adenosyl-L-homocysteine + Precorrin 2 (R03194, EC 2.1.1.107). Catalysed by uroporphyrin-III C-methyltransferase: DCS_02061 (63714704).
Step 7: Precorrin 2 => Sirohydrochlorin. Precorrin 2 + NAD+ <=> Sirohydrochlorin + NADH + H+ (R03947, EC 1.3.1.76). Catalysed by precorrin-2 dehydrogenase / sirohydrochlorin ferrochelatase: DCS_03064 (63715707).
Step 8: Sirohydrochlorin => Siroheme. Siroheme + 2 H+ <=> Fe2+ + Sirohydrochlorin (R02864, EC 4.99.1.4). Catalysed by precorrin-2 dehydrogenase / sirohydrochlorin ferrochelatase: DCS_03064.

Reaction sequence 3 (genes listed for only part of it)
Step 1: L-Glutamyl-tRNA(Glu) => (S)-4-Amino-5-oxopentanoate. Reaction R04109. No gene is listed for this step.
Step 2: (S)-4-Amino-5-oxopentanoate => 5-Aminolevulinate. Reaction R02272. No gene is listed for this step.
Step 3: 5-Aminolevulinate => Porphobilinogen. Reaction R00036 (DCS_01498), as in step 2 of reaction sequence 1.
Step 4: Porphobilinogen => Hydroxymethylbilane. Reaction R00084 (DCS_02023), as in step 3 of reaction sequence 1.
Step 5: Hydroxymethylbilane => Uroporphyrinogen III. Reaction R03165 (DCS_01846), as in step 4 of reaction sequence 1.
Step 6: Uroporphyrinogen III => Coproporphyrinogen III. Reaction R03197 (DCS_07891), as in step 5 of reaction sequence 1.
Step 7: Coproporphyrinogen III => Coproporphyrin III. Coproporphyrinogen III + 3 Oxygen <=> Coproporphyrin III + 3 Hydrogen peroxide (R04178, EC 1.3.3.15). Catalysed by protoporphyrinogen/coproporphyrinogen III oxidase: DCS_07968.
Step 8: Coproporphyrin III => Fe-coproporphyrin III. Fe-coproporphyrin III + 2 H+ <=> Coproporphyrin III + Fe2+ (R11329, EC 4.99.1.9). Catalysed by protoporphyrin/coproporphyrin ferrochelatase: DCS_00742.
Step 9: Fe-coproporphyrin III => Heme. Reaction R11522. No gene is listed for this step.

Further reactions
* L-Glutamate => L-Glutamyl-tRNA(Glu). tRNA(Glu) + L-Glutamate + ATP <=> L-Glutamyl-tRNA(Glu) + Diphosphate + AMP (R05578, EC 6.1.1.17). Catalysed by glutamyl-tRNA synthetase: DCS_03670 (63716313), DCS_05815 (63718458), DCS_08079 (63720722).
* Uroporphyrinogen I => Coproporphyrinogen I. Uroporphyrinogen I <=> Coproporphyrinogen I + 4 CO2 (R04972, EC 4.1.1.37). Catalysed by uroporphyrinogen decarboxylase: DCS_07891.
* Fe2+ => Fe3+. Oxygen + 4 Fe2+ + 4 H+ <=> 4 Fe3+ + 2 H2O (R00078, EC 1.16.3.1). Catalysed by frataxin: DCS_07233 (63719876).
* Heme => Cytochrome c. Cytochrome c <=> Apocytochrome c + Heme (R02480, EC 4.4.1.17). Catalysed by cytochrome c heme-lyase: DCS_05527 (63718170), DCS_07152 (63719795).
* Heme => Heme O. Heme + H2O + trans,trans-Farnesyl diphosphate <=> Heme O + Diphosphate (R07411, EC 2.5.1.141). Catalysed by heme o synthase: DCS_04640 (63717283).
* Heme O => Heme A. Heme O + H2O + 2 Acceptor <=> Heme A + 2 Reduced acceptor (R07412, EC 1.17.99.9). Catalysed by heme a synthase: DCS_06949 (63719592).

This pathway is Porphyrin metabolism - Drechmeria coniospora.
KEGG pathway dcon00860
Class: Metabolism > Metabolism of cofactors and vitamins

Modules complete in this genome
* Heme biosynthesis, animals and fungi, glycine => heme (M00868)
